A KEGG organism pathway
Organism: Cercocebus atys (sooty mangabey) (Eukaryotes > Animals > Mammals > Primates)
The steps and any description are KEGG's general ones. This genome's genes are matched to them by orthology.

Genes
* SKP1 (105599767): S-phase kinase-associated protein 1 [K03094]
* CSNK2B (105573448): casein kinase II subunit beta [K03115]
* MAX (105582838): protein max isoform X1 [K04453]
* CREBBP (105572093): CREB-binding protein isoform X1 [K04498; EC 2.3.1.48]
* EP300 (105572514): histone acetyltransferase p300 isoform X1 [K04498; EC 2.3.1.48]
* TFDP1 (105584958): transcription factor Dp-1 [K04683]
* HDAC2 (105581404): histone deacetylase 2 [K06067; EC 3.5.1.98]
* HDAC1 (105594824): histone deacetylase 1 isoform X1 [K06067; EC 3.5.1.98]
* UBE2D3 (105571375): ubiquitin-conjugating enzyme E2 D3 isoform X1 [K06689; EC 2.3.2.23]
* UBE2D1 (105581530): ubiquitin-conjugating enzyme E2 D1 isoform X1 [K06689; EC 2.3.2.23]
* UBE2D4 (105596920): ubiquitin-conjugating enzyme E2 D4 isoform X1 [K06689; EC 2.3.2.23]
* UBE2D2 (105599865): ubiquitin-conjugating enzyme E2 D2 isoform X1 [K06689; EC 2.3.2.23]
* BAP1 (105585554): ubiquitin carboxyl-terminal hydrolase BAP1 isoform X1 [K08588; EC 3.4.19.12]
* YY2 (105574629): transcription factor YY [K09201]
* YY1 (105596692): transcription factor YY [K09201]
* E2F6 (105578624): transcription factor E2F6 [K09390]
* FOXK1 (105571734): forkhead box protein K [K09404]
* FOXK2 (105588552): forkhead box protein K [K09404]
* OGT (105586111): UDP-N-acetylglucosamine--peptide N-acetylglucosaminyltransferase 110 kDa subunit isoform X1 [K09667; EC 2.4.1.255]
* KDM2A (105577615): lysine-specific demethylase 2A [K10276; EC 1.14.11.27]
* KDM2B (105590967): lysine-specific demethylase 2B isoform X1 [K10276; EC 1.14.11.27]
* RNF2 (105580071): E3 ubiquitin-protein ligase RING2 isoform X1 [K10695; EC 2.3.2.27]
* 105584067: LOW QUALITY PROTEIN: E3 ubiquitin-protein ligase RING2-like [K10695; EC 2.3.2.27]
* RING1 (105593555): E3 ubiquitin-protein ligase RING1 isoform X1 [K10695; EC 2.3.2.27]
* RBBP4 (105594816): histone-binding protein RBBP4 [K10752]
* EZH2 (105584692): histone-lysine N-methyltransferase EZH2 isoform X1 [K11430; EC 2.1.1.356]
* CBX4 (105577626): E3 SUMO-protein ligase CBX4 [K11452; EC 2.3.2.-]
* CBX6 (105573048): chromobox protein 6 [K11453]
* CBX7 (105572975): chromobox protein 7 [K11454]
* CBX8 (105577629): chromobox protein 8 [K11455]
* PHC1 (105587962): polyhomeotic-like protein 1 [K11456]
* PHC2 (105594800): polyhomeotic-like protein 2 [K11457]
* PHC3 (105586054): polyhomeotic-like protein 3 [K11458]
* BMI1 (105583795): polycomb complex protein BMI-1 [K11459]
* PCGF2 (105579526): polycomb group RING finger protein 2 isoform X1 [K11460]
* SCMH1 (105594681): polycomb protein SCMH1 [K11461]
* EED (105592944): polycomb protein EED [K11462]
* SUZ12 (105589404): polycomb protein SUZ12 [K11463]
* SCML1 (105574661): sex comb on midleg-like protein 1 [K11464]
* SCML2 (105574657): sex comb on midleg-like protein 2 [K11465]
* PHF1 (105593346): PHD finger protein 1 [K11467]
* YAF2 (105571609): YY1-associated factor 2 [K11468]
* RYBP (105585695): RING1 and YY1-binding protein [K11469]
* PCGF6 (105581902): polycomb group RING finger protein 6 isoform X1 [K11470]
* ASXL2 (105578509): additional sex combs-like protein [K11471]
* ASXL1 (105582257): additional sex combs-like protein [K11471]
* ASXL3 (105592648): additional sex combs-like protein [K11471]
* JARID2 (105572565): protein Jumonji isoform X1 [K11478]
* AURKB (105581915): aurora kinase B isoform X1 [K11479; EC 2.7.11.1]
* MTF2 (105589456): metal regulatory transcription factor 2 [K11485]
* PHF19 (105600266): PHD finger protein 19 [K11486]
* PCGF1 (105596866): polycomb group RING finger protein 1 isoform X1 [K11487]
* PCGF3 (105585508): LOW QUALITY PROTEIN: polycomb group RING finger protein 3 [K11488]
* PCGF5 (105587135): polycomb group RING finger protein 5 isoform X1 [K11489]
* CBX3 (105595696): chromobox protein 3 [K11586]
* RBBP7 (105574669): histone-binding protein RBBP7 [K11659]
* DCAF7 (105590732): DDB1- and CUL4-associated factor 7 [K11805]
* USP7 (105572150): LOW QUALITY PROTEIN: ubiquitin carboxyl-terminal hydrolase 7 [K11838; EC 3.4.19.12]
* USP16 (105571857): ubiquitin carboxyl-terminal hydrolase 16 isoform X1 [K11844; EC 3.4.19.12]
* USP45 (105588936): ubiquitin carboxyl-terminal hydrolase 45 isoform X1 [K11844; EC 3.4.19.12]
* TEX10 (105593032): pre-rRNA-processing protein IPI1 [K14827]
* WDR5 (105580528): COMPASS component SWD3 [K14963]
* WDR5B (105589777): COMPASS component SWD3 [K14963]
* HCFC1 (105598717): host cell factor 1 [K14966]
* EZH1 (105579681): histone-lysine N-methyltransferase EZH1 isoform X1 [K17451; EC 2.1.1.356]
* AEBP2 (105585079): zinc finger protein AEBP2 [K17452]
* AUTS2 (105593330): autism susceptibility gene 2 protein [K23214]
* BCOR (105595608): bcl-6 corepressor [K23215]
* MBD5 (105575956): methyl-CpG-binding domain protein 5 [K23219]
* MGA (105574205): MAX gene-associated protein [K23399]
* BCORL1 (105586272): BCL-6 corepressor-like protein 1 [K26199]
* FBRS (105599221): fibrosin-1 [K26253]
* FBRSL1 (105600736): fibrosin-1-like protein [K26254]
* EPOP (105579523): elongin BC and Polycomb repressive complex 2-associated protein [K26259]
* 105581782: ligand-dependent corepressor [K26260]
* SFMBT1 (105585578): scm-like with four MBT domains protein [K26269]
* SFMBT2 (105597415): scm-like with four MBT domains protein [K26269]
* MBD6 (105587254): methyl-CpG-binding domain protein 6 [K26585]

This pathway is Polycomb repressive complex - Cercocebus atys (sooty mangabey).
KEGG pathway caty03083
Class: Genetic Information Processing > Chromosome
